Organism: Neoasaia chiangmaiensis. Proteins placed by automatic annotation (unreviewed entries).

Sub-pathway: L-histidine from 5-phospho-alpha-D-ribose 1-diphosphate
Step 1 of 9: ATP phosphoribosyltransferase (EC 2.4.2.17). Genes: hisG (A0U93_13025, A0A1U9KSI6)
  1-(5-phospho-beta-D-ribosyl)-ATP + diphosphate = 5-phospho-alpha-D-ribose 1-diphosphate + ATP [RHEA:18473]
Step 2 of 9: phosphoribosyl-ATP diphosphatase (EC 3.6.1.31). Genes: hisE (A0U93_01900, A0A1U9KM79)
  1-(5-phospho-beta-D-ribosyl)-ATP + H2O = 1-(5-phospho-beta-D-ribosyl)-5'-AMP + diphosphate + H(+) [RHEA:22828]
Step 3 of 9: phosphoribosyl-AMP cyclohydrolase (EC 3.5.4.19); phosphoribosyl-ATP diphosphatase (EC 3.6.1.31). Genes: hisI (A0U93_03630, A0A1U9KN06)
  1-(5-phospho-beta-D-ribosyl)-5'-AMP + H2O = 1-(5-phospho-beta-D-ribosyl)-5-[(5-phospho-beta-D-ribosylamino)methylideneamino]imidazole-4-carboxamide [RHEA:20049]
  1-(5-phospho-beta-D-ribosyl)-ATP + H2O = 1-(5-phospho-beta-D-ribosyl)-5'-AMP + diphosphate + H(+) [RHEA:22828]
Step 4 of 9: 1-(5-phosphoribosyl)-5-[(5-phosphoribosylamino)methylideneamino]imidazole-4-carboxamide isomerase (EC 5.3.1.16). Genes: hisA (A0U93_01910, A0A1U9KM85)
  1-(5-phospho-beta-D-ribosyl)-5-[(5-phospho-beta-D-ribosylamino)methylideneamino]imidazole-4-carboxamide = 5-[(5-phospho-1-deoxy-D-ribulos-1-ylimino)methylamino]-1-(5-phospho-beta-D-ribosyl)imidazole-4-carboxamide [RHEA:15469]
Step 5 of 9: imidazole glycerol-phosphate synthase (EC 4.3.2.10). Genes: hisF (A0U93_01905, A0A1U9KMA1)
  5-[(5-phospho-1-deoxy-D-ribulos-1-ylimino)methylamino]-1-(5-phospho-beta-D-ribosyl)imidazole-4-carboxamide + L-glutamine = D-erythro-1-(imidazol-4-yl)glycerol 3-phosphate + 5-amino-1-(5-phospho-beta-D-ribosyl)imidazole-4-carboxamide + L-glutamate + H(+) [RHEA:24793]
Step 5 of 9: imidazole glycerol-phosphate synthase (EC 4.3.2.10); glutaminase (EC 3.5.1.2). Genes: hisH (A0U93_01915, A0A1U9KM87)
  5-[(5-phospho-1-deoxy-D-ribulos-1-ylimino)methylamino]-1-(5-phospho-beta-D-ribosyl)imidazole-4-carboxamide + L-glutamine = D-erythro-1-(imidazol-4-yl)glycerol 3-phosphate + 5-amino-1-(5-phospho-beta-D-ribosyl)imidazole-4-carboxamide + L-glutamate + H(+) [RHEA:24793]
  L-glutamine + H2O = L-glutamate + NH4(+) [RHEA:15889]
Step 6 of 9: imidazoleglycerol-phosphate dehydratase (EC 4.2.1.19). Genes: hisB (A0U93_01920, A0A1U9KTM7)
  D-erythro-1-(imidazol-4-yl)glycerol 3-phosphate = 3-(imidazol-4-yl)-2-oxopropyl phosphate + H2O [RHEA:11040]
Step 7 of 9: histidinol-phosphate transaminase (EC 2.6.1.9). Genes: hisC (A0U93_04860, A0A1U9KNM1)
  L-histidinol phosphate + 2-oxoglutarate = 3-(imidazol-4-yl)-2-oxopropyl phosphate + L-glutamate [RHEA:23744]
Step 9 of 9: histidinol dehydrogenase (EC 1.1.1.23). Genes: hisD (A0U93_13020, A0A1U9KS86)
  L-histidinol + 2 NAD(+) + H2O = L-histidine + 2 NADH + 3 H(+) [RHEA:20641]

Not placed at a step:
Other members. Genes: hisZ (A0U93_05645, A0A1U9KNY3)

Pathway: L-histidine biosynthesis (amino-acid biosynthesis) in Neoasaia chiangmaiensis.
